Organism: Brachypodium distachyon
Source: BrachypodiumCyc table of 20230103 (computationally predicted pathway/genome database)

Steps:
1. oxaloacetate + L-glutamate <=> L-aspartate + 2-oxoglutarate (EC 2.6.1.1)
   enzyme: aspartate transaminase, encoded by Bradi1g38280, Bradi1g49966, Bradi2g24300, Bradi2g50500, Bradi2g56330, Bradi3g09050, Bradi3g54200
2. L-aspartate + ATP => L-aspartyl-4-phosphate + ADP (EC 2.7.2.4)
   enzyme: aspartate kinase, encoded by Bradi1g01640, Bradi1g01656, Bradi1g01800, Bradi2g59490, Bradi3g22387, Bradi4g27450
3. L-aspartyl-4-phosphate + NADPH + H+ <=> L-aspartate 4-semialdehyde + phosphate + NADP+ (EC 1.2.1.11)
   enzyme: aspartate-semialdehyde dehydrogenase, encoded by Bradi1g07910
4. L-aspartate 4-semialdehyde + NAD(P)H + H+ => L-homoserine + NAD(P)+ (EC 1.1.1.3)
   enzyme: homoserine dehydrogenase, encoded by Bradi3g22387, Bradi4g27450, Bradi4g43920
5. L-homoserine + ATP => H+ + O-phospho-L-homoserine + ADP (EC 2.7.1.39)
   enzyme: homoserine kinase, encoded by Bradi3g60720
6. O-phospho-L-homoserine + H2O => phosphate + L-threonine (EC 4.2.3.1)
   enzyme: threonine synthase, encoded by Bradi2g17620, Bradi2g47240

Genes (18): Bradi1g38280, Bradi1g49966, Bradi2g24300, Bradi2g50500, Bradi2g56330, Bradi3g09050, Bradi3g54200, Bradi1g01640, Bradi1g01656, Bradi1g01800, Bradi2g59490, Bradi3g22387, Bradi4g27450, Bradi1g07910, Bradi4g43920, Bradi3g60720, Bradi2g17620, Bradi2g47240

Pathway name: superpathway of L-threonine biosynthesis

Identifier: THRESYN-PWY
Pathway class: L-threonine Biosynthesis
Sub-pathways: L-aspartate biosynthesis; L-threonine biosynthesis; L-homoserine biosynthesis
Evidence in the reference record: computational

Summary (from the reference record of this pathway):
In AraCyc: The gene(s) encoding for the enzymes involved in threonine biosynthesis in Arabidopsis thaliana and other plants have been cloned followed by subsequent enzyme purification and identification of their functions [PMID 009501134] [PMID 9636674] [PMID 10429206]. The computational assignments of enzymes and genes to the pathway remain to be validated. In the meantime, more information on curated enzymes from other species can be obtained by clicking on the unification link for this pathway in MetaCyc (see below).
